# RNA polymerase - Haloarcula taiwanensis
KEGG pathway hta03020
Organism: Haloarcula taiwanensis (Prokaryotes > Archaea > Methanobacteriota > Haloarcula)
The steps and any description are KEGG's general ones. This genome's genes are matched to them by orthology.
Class: Genetic Information Processing > Transcription

## Genes
  BVU17_13915: DNA-directed RNA polymerase subunit
  BVU17_13920: DNA-directed RNA polymerase subunit B'' [K03045; EC 2.7.7.6]
  BVU17_13910: DNA-directed RNA polymerase subunit A' [K03041; EC 2.7.7.6]
  BVU17_13905: DNA-directed RNA polymerase subunit A'' [K03042; EC 2.7.7.6]
  BVU17_04040: DNA-directed RNA polymerase subunit
  [EC:2.7.7.6]
  BVU17_09600: DNA-directed RNA polymerase subunit L [K03056; EC 2.7.7.6]
  BVU17_00510: DNA-directed RNA polymerase [K03049; EC 2.7.7.6]
  BVU17_04905: DNA-directed RNA polymerase subunit F [K03051; EC 2.7.7.6]
  BVU17_13925: DNA-directed RNA polymerase subunit H [K03053; EC 2.7.7.6]
  rpoK (BVU17_04070): DNA-directed RNA polymerase subunit K [K03055; EC 2.7.7.6]
  BVU17_04065: DNA-directed RNA polymerase subunit N [K03058; EC 2.7.7.6]
  rpoP (BVU17_10765): DNA-directed RNA polymerase subunit P [K03059; EC 2.7.7.6]
